Organism: Citrobacter telavivensis. Proteins placed by automatic annotation (unreviewed entries).

Member: diguanylate cyclase (EC 2.7.7.65). Genes: yedQ (GBB84_12050, A0A6L5E821), GBB84_26505 (A0A6L5EGW7)
  2 GTP = 3',3'-c-di-GMP + 2 diphosphate [RHEA:24898]

Pathway: 3',5'-cyclic di-GMP biosynthesis (purine metabolism) in Citrobacter telavivensis.
